One subsystem of 16bestgem Ectocarpus crouaniorum 2c MALE, a genome-scale metabolic model of Ectocarpus crouaniorum: 3 reactions and 6 genes.

reaction | equation | compartment | EC | gene rule | PMID
2-Octaprenyl-6-methoxy-benzoquinol methylase | S-adenosyl-L-methionine + 2-methoxy-6-all trans-octaprenyl-1,4-benzoquinol → H+ + S-adenosyl-L-homocysteine + 6-methoxy-3-methyl-2-all-trans-octaprenyl-1,4-benzoquinol | cytosol | - | E_crouaniorum_2c_M_contig3_8724_1 | -
Hydroxybenzoate octaprenyltransferase | all-trans-octaprenyl diphosphate + 4-Hydroxybenzoate → 4-hydroxy-3-octaprenylbenzoate + diphosphate | cytosol | - | (E_crouaniorum_2c_M_contig19_4801_1 and E_crouaniorum_2c_M_contig19_4800_1) or (E_crouaniorum_2c_M_contig9_17658_1) or (E_crouaniorum_2c_M_contig9_17657_1) or (E_crouaniorum_2c_M_contig19_4801_1) or (E_crouaniorum_2c_M_contig19_4800_1) | -
3-Dimethylubiquinonol 3-methyltransferase | S-adenosyl-L-methionine + 3-demethylubiquinol-8 → ubiquinol-8 + H+ + S-adenosyl-L-homocysteine | cytosol | - | E_crouaniorum_2c_M_contig11_1714_1 | -

Genes: E_crouaniorum_2c_M_contig3_8724_1, E_crouaniorum_2c_M_contig19_4801_1, E_crouaniorum_2c_M_contig19_4800_1, E_crouaniorum_2c_M_contig9_17658_1, E_crouaniorum_2c_M_contig9_17657_1, E_crouaniorum_2c_M_contig11_1714_1

Subsystem: ubiquinol-8 biosynthesis (eukaryotic)